# Benzoate degradation - Corynebacterium urealyticum DSM 7111
KEGG pathway cua00362
Organism: Corynebacterium urealyticum DSM 7111 (Prokaryotes > Bacteria > Actinomycetota > Corynebacterium)
Derived from the reference map by orthology, which does not show that the pathway is active here.
Class: Metabolism > Xenobiotics biodegradation and metabolism

[Reactions]
2-Carboxy-2,5-dihydro-5-oxofuran-2-acetate <=> 2-Oxo-2,3-dihydrofuran-5-acetate. 2-Carboxy-2,5-dihydro-5-oxofuran-2-acetate <=> 2-Oxo-2,3-dihydrofuran-5-acetate + CO2 (R03470, EC 4.1.1.44). Catalysed by 4-carboxymuconolactone decarboxylase: CU7111_1256, CU7111_0030.
3-Hydroxypimeloyl-CoA => 3-Oxopimeloyl-CoA. 3-Hydroxypimeloyl-CoA + NAD+ <=> 3-Oxopimeloyl-CoA + NADH + H+ (R05305, EC 1.1.1.35). Catalysed by 3-hydroxyacyl-CoA dehydrogenase / enoyl-CoA hydratase / 3-hydroxybutyryl-CoA epimerase: fadB1 (CU7111_0185).
Crotonoyl-CoA => (S)-3-Hydroxybutanoyl-CoA. (S)-3-Hydroxybutanoyl-CoA <=> Crotonoyl-CoA + H2O (R03026, EC 4.2.1.17). Catalysed by enoyl-CoA hydratase: echA3 (CU7111_1534); 3-hydroxyacyl-CoA dehydrogenase / enoyl-CoA hydratase / 3-hydroxybutyryl-CoA epimerase: fadB1.
(S)-3-Hydroxybutanoyl-CoA => Acetoacetyl-CoA. (S)-3-Hydroxybutanoyl-CoA + NADP+ <=> Acetoacetyl-CoA + NADPH + H+ (R01976, EC 1.1.1.157). Catalysed by 3-hydroxybutyryl-CoA dehydrogenase: fadB2 (CU7111_1327), CU7111_0577.
Acetoacetyl-CoA => Acetyl-CoA. 2 Acetyl-CoA <=> CoA + Acetoacetyl-CoA (R00238, EC 2.3.1.9). Catalysed by acetyl-CoA C-acetyltransferase: fadA2 (CU7111_0517), fadA1 (CU7111_0186), fadA3 (CU7111_1116).
